Organism: Sediminibacillus albus. Proteins placed by automatic annotation (unreviewed entries).

Sub-pathway: CDP-diacylglycerol from sn-glycerol 3-phosphate
Step 3 of 3: phosphatidate cytidylyltransferase (EC 2.7.7.41). Genes: SAMN05216243_0482 (A0A1G8W258)
  a 1,2-diacyl-sn-glycero-3-phosphate + CTP + H(+) = a CDP-1,2-diacyl-sn-glycerol + diphosphate [RHEA:16229]

Pathway: CDP-diacylglycerol biosynthesis (phospholipid metabolism) in Sediminibacillus albus.
